Organism: Metschnikowia bicuspidata. Proteins placed by automatic annotation (unreviewed entries).

Sub-pathway: S-methyl-5-thio-alpha-D-ribose 1-phosphate from S-methyl-5'-thioadenosine (phosphorylase route)
Step 1 of 1: S-methyl-5'-thioadenosine phosphorylase (EC 2.4.2.28). Genes: MEU1 (METBISCDRAFT_28636, A0A4P9ZAA8)
  S-methyl-5'-thioadenosine + phosphate = 5-(methylsulfanyl)-alpha-D-ribose 1-phosphate + adenine [RHEA:11852]

Sub-pathway: L-methionine from S-methyl-5-thio-alpha-D-ribose 1-phosphate
Step 1 of 6: S-methyl-5-thioribose-1-phosphate isomerase (EC 5.3.1.23). Genes: MRI1 (METBISCDRAFT_29443, A0A4V1J3R2)
  5-(methylsulfanyl)-alpha-D-ribose 1-phosphate = 5-(methylsulfanyl)-D-ribulose 1-phosphate [RHEA:19989]
Step 2 of 6: methylthioribulose 1-phosphate dehydratase (EC 4.2.1.109). Genes: MDE1 (METBISCDRAFT_11915, A0A4P9ZJ93)
  5-(methylsulfanyl)-D-ribulose 1-phosphate = 5-methylsulfanyl-2,3-dioxopentyl phosphate + H2O [RHEA:15549]
Step 5 of 6: acireductone dioxygenase (Ni(2+)-requiring) (EC 1.13.11.53); acireductone dioxygenase (Fe(2+)-requiring) (EC 1.13.11.54). Genes: ADI1 (METBISCDRAFT_21406, A0A4P9ZJ73)
  1,2-dihydroxy-5-(methylsulfanyl)pent-1-en-3-one + O2 = 3-(methylsulfanyl)propanoate + CO + formate + 2 H(+) [RHEA:14161]
  1,2-dihydroxy-5-(methylsulfanyl)pent-1-en-3-one + O2 = 4-methylsulfanyl-2-oxobutanoate + formate + 2 H(+) [RHEA:24504]

Pathway: L-methionine biosynthesis via salvage pathway (amino-acid biosynthesis) in Metschnikowia bicuspidata.
